Sec pathway in Methylosinus trichosporium OB3b

Genome GCF_002752655.1 (Alphaproteobacteria); 7 of 9 orthologous groups present.

- SecA, Preprotein translocase subunit SecA (COG0653): CQW49_RS16155 (WP_003611686.1, 940 aa)
- SecB, Preprotein translocase subunit SecB (COG1952): CQW49_RS12840 (WP_003609223.1, 164 aa)
- SecE, Preprotein translocase subunit SecE (COG0690): CQW49_RS11355 (WP_003614197.1, 63 aa)
- SecY, Preprotein translocase subunit SecY (COG0201): CQW49_RS10420 (WP_003613542.1, 444 aa)
- Srp, Signal recognition particle GTPase Srp/Ffh (COG0541): CQW49_RS20425 (WP_003611580.1, 514 aa)
- FtsY, Signal recognition particle GTPase FtsY (COG0552): CQW49_RS21225 (WP_003614863.1, 346 aa)
- YidC, Membrane protein insertase Oxa1/YidC/SpoIIIJ (COG0706): CQW49_RS08615 (WP_004448305.1, 610 aa)
Not found in this genome: SecG (COG1314), Oxa1 (COG1422)
